Methane metabolism - Microcystis ichthyoblabe
KEGG pathway micd00680
Organism: Microcystis ichthyoblabe (Prokaryotes > Bacteria > Cyanobacteriota > Microcystis)
The steps and any description are KEGG's general ones. This genome's genes are matched to them by orthology.
Only part of this genome's gene assignments is listed here.
Class: Metabolism > Energy metabolism

Methane is metabolized principally by methanotrophs and methanogens in the global carbon cycle. Methanotrophs consume methane as the only source of carbon, while methanogens produce methane as a metabolic byproduct. Methylotrophs, which are microorganisms that can obtain energy for growth by oxidizing one-carbon compounds, such as methanol and methane, are situated between methanotrophs and methanogens. Methanogens can obtain energy for growth by converting a limited number of substrates to methane under anaerobic conditions. Three types of methanogenic pathways are known: CO2 to methane, methanol to methane, and acetate to methane. Methanogens use 2-mercaptoethanesulfonate (CoM; coenzyme M) as the terminal methyl carrier in methanogenesis and have four enzymes for CoM biosynthesis. Coenzyme B-Coenzyme M heterodisulfide reductase (Hdr), requiring for the final reaction steps of methanogenic pathway, is divided into two types: cytoplasmic HdrABC in most methanogens and membrane-bound HdrED in Methanosarcina species. In methanotrophs and methyltrophs methane is oxidized to form formaldehyde, which is at the diverging point for further oxidation to CO2 for energy source and assimilation for biosynthesis. There are three pathways that convert formaldehyde to C2 or C3 compounds: serine pathway, ribulose monophosphate pathway, and xylulose monophosphate pathway. The first two pathways are found in prokaryotes and the third is found in yeast. As a special case of methylotrophs, various amines can be used as carbon sources in trimethylamine metabolism.

## Formaldehyde assimilation, xylulose monophosphate pathway (module M00344, partly present)
Step 1: Formaldehyde => Glycerone. Reaction R01440.
Step 2: Glycerone => Glycerone phosphate. Reaction R01011.
Step 3: Glycerone phosphate <=> D-Fructose 1,6-bisphosphate. D-Fructose 1,6-bisphosphate <=> Glycerone phosphate + D-Glyceraldehyde 3-phosphate (R01068, EC 4.1.2.13). Catalysed by fructose-bisphosphate aldolase, class II: fba (ACQY1Y_18410).
Step 4: D-Fructose 1,6-bisphosphate => D-Fructose 6-phosphate. D-Fructose 1,6-bisphosphate + H2O <=> D-Fructose 6-phosphate + Orthophosphate (R00762, EC 3.1.3.11). Catalysed by fructose-1,6-bisphosphatase I: fbp (ACQY1Y_14395); fructose-1,6-bisphosphatase II / sedoheptulose-1,7-bisphosphatase: glpX (ACQY1Y_09430).

## Further reactions
  Glycine => L-Serine. 5,10-Methylenetetrahydrofolate + Glycine + H2O <=> Tetrahydrofolate + L-Serine (R00945, EC 2.1.2.1). Catalysed by glycine hydroxymethyltransferase: glyA (ACQY1Y_07000).
  2-Phospho-D-glycerate <=> Phosphoenolpyruvate. 2-Phospho-D-glycerate <=> Phosphoenolpyruvate + H2O (R00658, EC 4.2.1.11). Catalysed by enolase 1/2/3: eno (ACQY1Y_20520).
  Phosphoenolpyruvate => Oxaloacetate. Orthophosphate + Oxaloacetate <=> H2O + Phosphoenolpyruvate + CO2 (R00345, EC 4.1.1.31). Catalysed by phosphoenolpyruvate carboxylase: ppc (ACQY1Y_06995).
  Oxaloacetate => (S)-Malate. (S)-Malate + NAD+ <=> Oxaloacetate + NADH + H+ (R00342, EC 1.1.1.37). Catalysed by malate dehydrogenase: mdh (ACQY1Y_21870).
  Acetyl phosphate <=> Acetyl-CoA. Acetyl-CoA + Orthophosphate <=> CoA + Acetyl phosphate (R00230, EC 2.3.1.8). Catalysed by phosphate acetyltransferase: pta (ACQY1Y_15420).
  Acetate <=> Acetyl-CoA. ATP + Acetate + CoA <=> AMP + Diphosphate + Acetyl-CoA (R00235, EC 6.2.1.1). Catalysed by acetyl-CoA synthetase: acs (ACQY1Y_07275).
  5-Amino-6-(1-D-ribitylamino)uracil => 5-Amino-5-(4-hydroxybenzyl)-6-(D-ribitylimino)-5,6-dihydrouracil. 5-Amino-6-(1-D-ribitylamino)uracil + L-Tyrosine + S-Adenosyl-L-methionine <=> 5-Amino-5-(4-hydroxybenzyl)-6-(D-ribitylimino)-5,6-dihydrouracil + Iminoglycine + L-Methionine + 5'-Deoxyadenosine (R12161, EC 2.5.1.147). Catalysed by 5-amino-6-(D-ribitylamino)uracil---L-tyrosine 4-hydroxyphenyl transferase: cofH (ACQY1Y_12230).
  (2R)-3-Sulfolactate => 3-Sulfopyruvate. (2R)-3-Sulfolactate + NAD+ <=> 3-Sulfopyruvate + NADH + H+ (R07136, EC 1.1.1.37). Catalysed by malate dehydrogenase: mdh.
  L-Serine => 5,10-Methylenetetrahydromethanopterin. L-Serine + 5,6,7,8-Tetrahydromethanopterin <=> 5,10-Methylenetetrahydromethanopterin + Glycine + H2O (R09099, EC 2.1.2.1). Catalysed by glycine hydroxymethyltransferase: glyA.
  2-Phospho-D-glycerate <=> 3-Phospho-D-glycerate (R01518, EC 5.4.2.12). Catalysed by 2,3-bisphosphoglycerate-independent phosphoglycerate mutase: gpmI (ACQY1Y_19795).
  S-(Hydroxymethyl)glutathione => S-Formylglutathione. S-(Hydroxymethyl)glutathione + NAD+ <=> S-Formylglutathione + NADH + H+ (R06983, EC 1.1.1.284). Catalysed by S-(hydroxymethyl)glutathione dehydrogenase / alcohol dehydrogenase: ACQY1Y_02240.
